Pathway: Acarbose and validamycin biosynthesis - Candidatus Endoriftia persephonae
KEGG pathway eps00525
Organism: Candidatus Endoriftia persephonae (Prokaryotes > Bacteria > other Gammaproteobacteria > Endoriftia)
The steps and any description are KEGG's general ones. This genome's genes are matched to them by orthology.
Only part of this genome's gene assignments is listed here.
Class: Metabolism > Biosynthesis of other secondary metabolites

Reactions
  D-Glucose 1-phosphate => dTDP-glucose. dTTP + D-Glucose 1-phosphate <=> Diphosphate + dTDP-glucose (R02328, EC 2.7.7.24). Catalysed by glucose-1-phosphate thymidylyltransferase: rfbA (L0Y14_06025).
  dTDP-glucose => dTDP-4-oxo-6-deoxy-D-glucose. dTDP-glucose <=> dTDP-4-oxo-6-deoxy-D-glucose + H2O (R06513, EC 4.2.1.46). Catalysed by dTDP-glucose 4,6-dehydratase: rfbB (L0Y14_06020).
